AGORA2 Pediococcus pentosaceus IE 3: Reactions with no subsystem
Organism: Pediococcus pentosaceus IE 3
1 reaction.

1. bio1
   0.0079397 10-Formyltetrahydrofolate + 0.0079397 2-Demethylmenaquinone 8 + 0.0079397 5-Methyltetrahydrofolate + 0.0079397 acyl carrier protein + 0.0018061 Peptidoglycan polymer (n subunits) + 0.0079397 Adenosylcobalamin + 0.0018061 Anteisoheptadecanoyllipoteichoic acid (n=24), linked, unsubstituted + 0.0018061 Anteisoheptadecanoyllipoteichoic acid (n=24), linked, N-acetyl-D-glucosamine + 0.0018061 Anteisoheptadecanoyllipoteichoic acid (n=24), linked, D-alanine substituted + 0.0018061 Anteisoheptadecanoyllipoteichoic acid (n=24), linked, glucose substituted + 0.26756 L-alanine + 0.0079397 S-Adenosyl-L-methionine + 0.1934 L-arginine + 0.14833 L-asparagine + 0.14833 L-aspartate + 41.2914 ATP + 0.0079397 calcium(2+) + 0.0079397 Chloride + 0.0085871 cardiolipin (tetraoctadecanoyl, n-C18:0) + 0.0085871 cardiolipin (14-methyl-hexadecanoyl, anteiso-C17) + 0.0085871 cardiolipin (15-methyl-hexadecanoyl, iso-C17) + 0.0079397 CoA + 0.0079397 Co2+ + 0.026124 CTP + 0.0079397 Cu2+ + 0.056954 L-cysteine + 0.016879 dATP + 0.0099982 dCTP + 0.0099982 dGTP + DNA replication + 0.016879 dTTP + 0.0079397 FAD + 0.0079397 Fe2+ + 0.0079397 Fe3+ + 0.261 L-glutamine + 0.261 L-glutamate + 0.40933 Glycine + 0.0018061 glycerol teichoic acid (n=45), linked, unsubstituted + 0.0018061 glycerol teichoic acid (n=45), linked, D-ala substituted + 0.0018061 glycerol teichoic acid (n=45), linked, glucose substituted + 0.0079397 Reduced glutathione + 0.042403 GTP + 41.257 H+ + 0.081948 L-histidine + 0.0018061 Isoheptadecanoyllipoteichoic acid (n=24), linked, unsubstituted + 0.0018061 Isoheptadecanoyllipoteichoic acid (n=24), linked, N-acetyl-D-glucosamine + 0.0018061 Isoheptadecanoyllipoteichoic acid (n=24), linked, D-alanine substituted + 0.0018061 Isoheptadecanoyllipoteichoic acid (n=24), linked, glucose substituted + 0.27043 L-isoleucine + 0.0079397 potassium + 0.34746 L-leucine + 0.3237 L-lysine + 0.1135 L-methionine + 0.0079397 magnesium + 0.0079397 Mn2+ + 0.0079397 Menaquinone 8 + 0.0079397 NAD+ + 0.0079397 NADP+ + 0.0085871 phosphatidylethanolamine (dioctadecanoyl, n-C18:0) + 0.0085871 Phosphatidylethanolamine (14-methyl-hexadecanoyl, anteiso-C17) + 0.0085871 Phosphatidylethanolamine (15-methyl-hexadecanoyl, iso-C17) + 0.0085871 Phosphatidylglycerol (dioctadecanoyl, n-C18:0) + 0.0085871 Phosphatidylglycerol (14-methyl-hexadecanoyl, anteiso-C17) + 0.0085871 Phosphatidylglycerol (15-methyl-hexadecanoyl, iso-C17) + 0.17619 L-phenylalanine + 0.0079397 Protoheme + 0.16103 L-proline + Protein biosynthesis + 0.0079397 Putrescine + 0.0079397 Pyridoxal 5-phosphate + 0.0079397 Ubiquinone-8 + 0.0079397 Riboflavin + RNA transcription + 0.21675 L-serine + 0.0079397 Siroheme + 0.0079397 sulfate + 0.0079397 Spermidine + 0.0018061 Stearoyllipoteichoic acid (n=24), linked, unsubstituted + 0.0018061 Stearoyllipoteichoic acid (n=24), linked, N-acetyl-D-glucosamine + 0.0018061 Stearoyllipoteichoic acid (n=24), linked, D-alanine substituted + 0.0018061 Stearoyllipoteichoic acid (n=24), linked, glucose substituted + 0.0018061 minor teichoic acid (acetylgalactosamine glucose phosphate, n=30) + 0.0079397 5,6,7,8-Tetrahydrofolate + 0.0079397 Thiamine diphosphate + 0.18684 L-threonine + 0.054496 L-tryptophan + 0.11104 L-tyrosine + 0.0018061 Undecaprenyl diphosphate + 0.028225 UTP + 0.30772 L-valine + 0.0079397 Zinc -> 0.0072242 Peptidoglycan polymer (n-1 subunits) + 41.257 ADP + 0.0079397 apoprotein + Produced biomass + 0.0079397 Cobinamide + 0.0079397 5,6-Dimethylbenzimidazole + 45.354 H2O + 41.2491 phosphate + 0.1849 Diphosphate  (cytoplasm)